IMP biosynthesis via de novo pathway in Pseudoponticoccus marisrubri

Class: Purine metabolism. Proteins placed by automatic annotation (unreviewed entries).

Sub-pathway: IMP from 5-formamido-1-(5-phospho-D-ribosyl)imidazole-4-carboxamide
Step 1 of 1: IMP cyclohydrolase (EC 3.5.4.10); phosphoribosylaminoimidazolecarboxamide formyltransferase (EC 2.1.2.3). Genes: purH (AVJ23_03235, A0A0W7WQA2)
  IMP + H2O = 5-formamido-1-(5-phospho-D-ribosyl)imidazole-4-carboxamide [RHEA:18445]
  (6R)-10-formyltetrahydrofolate + 5-amino-1-(5-phospho-beta-D-ribosyl)imidazole-4-carboxamide = 5-formamido-1-(5-phospho-D-ribosyl)imidazole-4-carboxamide + (6S)-5,6,7,8-tetrahydrofolate [RHEA:22192]

Sub-pathway: N(1)-(5-phospho-D-ribosyl)glycinamide from 5-phospho-alpha-D-ribose 1-diphosphate
Step 1 of 2: amidophosphoribosyltransferase (EC 2.4.2.14). Genes: purF (AVJ23_06375, A0A0W7WM60)
  5-phospho-beta-D-ribosylamine + L-glutamate + diphosphate = 5-phospho-alpha-D-ribose 1-diphosphate + L-glutamine + H2O [RHEA:14905]
Step 2 of 2: phosphoribosylamine--glycine ligase (EC 6.3.4.13). Genes: purD (AVJ23_09145, A0A0W7WKR5)
  5-phospho-beta-D-ribosylamine + glycine + ATP = N(1)-(5-phospho-beta-D-ribosyl)glycinamide + ADP + phosphate + H(+) [RHEA:17453]

Sub-pathway: N(2)-formyl-N(1)-(5-phospho-D-ribosyl)glycinamide from N(1)-(5-phospho-D-ribosyl)glycinamide (10-formyl THF route)
Step 1 of 1: phosphoribosylglycinamide formyltransferase 1 (EC 2.1.2.2). Genes: purN (AVJ23_20620, A0A0W7WE52)
  N(1)-(5-phospho-beta-D-ribosyl)glycinamide + (6R)-10-formyltetrahydrofolate = N(2)-formyl-N(1)-(5-phospho-beta-D-ribosyl)glycinamide + (6S)-5,6,7,8-tetrahydrofolate + H(+) [RHEA:15053]

Sub-pathway: 5-amino-1-(5-phospho-D-ribosyl)imidazole from N(2)-formyl-N(1)-(5-phospho-D-ribosyl)glycinamide
Step 1 of 2: phosphoribosylformylglycinamidine synthase (EC 6.3.5.3). Genes: purS (AVJ23_03775, A0A0W7WMA0), purL (AVJ23_04675, A0A0W7WMQ6)
  N(2)-formyl-N(1)-(5-phospho-beta-D-ribosyl)glycinamide + L-glutamine + ATP + H2O = 2-formamido-N(1)-(5-O-phospho-beta-D-ribosyl)acetamidine + L-glutamate + ADP + phosphate + H(+) [RHEA:17129]
Step 1 of 2: phosphoribosylformylglycinamidine synthase (EC 6.3.5.3); glutaminase (EC 3.5.1.2). Genes: purQ (AVJ23_03765, A0A0W7WMA2)
  N(2)-formyl-N(1)-(5-phospho-beta-D-ribosyl)glycinamide + L-glutamine + ATP + H2O = 2-formamido-N(1)-(5-O-phospho-beta-D-ribosyl)acetamidine + L-glutamate + ADP + phosphate + H(+) [RHEA:17129]
  L-glutamine + H2O = L-glutamate + NH4(+) [RHEA:15889]
Step 2 of 2: phosphoribosylformylglycinamidine cyclo-ligase (EC 6.3.3.1). Genes: purM (AVJ23_20615, A0A0W7WE57)
  2-formamido-N(1)-(5-O-phospho-beta-D-ribosyl)acetamidine + ATP = 5-amino-1-(5-phospho-beta-D-ribosyl)imidazole + ADP + phosphate + H(+) [RHEA:23032]

Sub-pathway: 5-amino-1-(5-phospho-D-ribosyl)imidazole-4-carboxylate from 5-amino-1-(5-phospho-D-ribosyl)imidazole (N5-CAIR route)
Step 1 of 2: 5-(carboxyamino)imidazole ribonucleotide synthase (EC 6.3.4.18). Genes: purK (AVJ23_17465, A0A0W7WFT7)
  5-amino-1-(5-phospho-beta-D-ribosyl)imidazole + hydrogencarbonate + ATP = 5-carboxyamino-1-(5-phospho-D-ribosyl)imidazole + ADP + phosphate + 2 H(+) [RHEA:19317]
Step 2 of 2: 5-(carboxyamino)imidazole ribonucleotide mutase (EC 5.4.99.18). Genes: purE (AVJ23_17460, A0A0W7WFU5)
  5-carboxyamino-1-(5-phospho-D-ribosyl)imidazole + H(+) = 5-amino-1-(5-phospho-D-ribosyl)imidazole-4-carboxylate [RHEA:13193]

Sub-pathway: 5-amino-1-(5-phospho-D-ribosyl)imidazole-4-carboxamide from 5-amino-1-(5-phospho-D-ribosyl)imidazole-4-carboxylate
Step 1 of 2: phosphoribosylaminoimidazolesuccinocarboxamide synthase (EC 6.3.2.6). Genes: purC (AVJ23_03810, A0A0W7WM92)
  5-amino-1-(5-phospho-D-ribosyl)imidazole-4-carboxylate + L-aspartate + ATP = (2S)-2-[5-amino-1-(5-phospho-beta-D-ribosyl)imidazole-4-carboxamido]succinate + ADP + phosphate + 2 H(+) [RHEA:22628]
Step 2 of 2: adenylosuccinate lyase (EC 4.3.2.2). Genes: AVJ23_06990 (A0A0W7WLP1)
  N(6)-(1,2-dicarboxyethyl)-AMP = fumarate + AMP [RHEA:16853]
  (2S)-2-[5-amino-1-(5-phospho-beta-D-ribosyl)imidazole-4-carboxamido]succinate = 5-amino-1-(5-phospho-beta-D-ribosyl)imidazole-4-carboxamide + fumarate [RHEA:23920]
